Propanoate degradation in Bradyrhizobium macuxiense

Class: Organic acid metabolism. Proteins placed by automatic annotation (unreviewed entries).

Member: methylisocitrate lyase (EC 4.1.3.30). Genes: AS156_27065 (A0A109K589)
  (2S,3R)-3-hydroxybutane-1,2,3-tricarboxylate = pyruvate + succinate [RHEA:16809]
